Protoheme biosynthesis in Pantoea cypripedii

Class: Porphyrin-containing compound metabolism. Proteins placed by automatic annotation (unreviewed entries).

Sub-pathway: protoheme from protoporphyrin-IX
Step 1 of 1: protoporphyrin ferrochelatase (EC 4.98.1.1); coproporphyrin ferrochelatase (EC 4.99.1.9). Genes: hemH (HA50_04920, A0A1X1ESF7)
  heme b + 2 H(+) = protoporphyrin IX + Fe(2+) [RHEA:22584]
  Fe-coproporphyrin III + 2 H(+) = coproporphyrin III + Fe(2+) [RHEA:49572]

Not placed at a step:
Other members. Genes: HA50_00575 (A0A1X1EPZ3)
